# Ribosome - Sinorhizobium prairiense
KEGG pathway spre03010
Organism: Sinorhizobium prairiense (Prokaryotes > Bacteria > Alphaproteobacteria > Sinorhizobium)
Derived from the reference map by orthology, which does not show that the pathway is active here.
Only part of this genome's gene assignments is listed here.
Class: Genetic Information Processing > Translation

Genes
* rplK (N0Q91_11045): large subunit ribosomal protein L11 [K02867]
* rplN (N0Q91_10935): large subunit ribosomal protein L14 [K02874]
* rplO (N0Q91_10890): large subunit ribosomal protein L15 [K02876]
* rplP (N0Q91_10950): large subunit ribosomal protein L16 [K02878]
* rplR (N0Q91_10905): large subunit ribosomal protein L18 [K02881]
* rplT (N0Q91_16540): large subunit ribosomal protein L20 [K02887]
* rplU (N0Q91_18895): large subunit ribosomal protein L21 [K02888]
* N0Q91_10975: 50S ribosomal protein L23 [K02892]
* rpmB (N0Q91_04320): large subunit ribosomal protein L28 [K02902]
* rpmC (N0Q91_10945): large subunit ribosomal protein L29 [K02904]
* rplC (N0Q91_10985): large subunit ribosomal protein L3 [K02906]
* rpmD (N0Q91_10895): large subunit ribosomal protein L30 [K02907]
* rpmE (N0Q91_03780): large subunit ribosomal protein L31 [K02909]
* rpmG (N0Q91_11295): large subunit ribosomal protein L33 [K02913]
* rpmH (N0Q91_15705): 50S ribosomal protein L34 [K02914]
* ykgO (N0Q91_03715): large subunit ribosomal protein L36 [K02919]
* rplE (N0Q91_10925): large subunit ribosomal protein L5 [K02931]
* rplI (N0Q91_12265): large subunit ribosomal protein L9 [K02939]
* rpsA (N0Q91_16680): small subunit ribosomal protein S1 [K02945]
* rpsL (N0Q91_11010): small subunit ribosomal protein S12 [K02950]
* rpsN (N0Q91_10920): small subunit ribosomal protein S14 [K02954]
* rpsQ (N0Q91_10940): small subunit ribosomal protein S17 [K02961]
* rpsR (N0Q91_12255): small subunit ribosomal protein S18 [K02963]
* rpsS (N0Q91_10965): small subunit ribosomal protein S19 [K02965]
* rpsB (N0Q91_10260): small subunit ribosomal protein S2 [K02967]
* rpsU (N0Q91_03310): small subunit ribosomal protein S21 [K02970]
* rpsU (N0Q91_07220): small subunit ribosomal protein S21 [K02970]
* rpsD (N0Q91_08575): small subunit ribosomal protein S4 [K02986]
* rpsE (N0Q91_10900): small subunit ribosomal protein S5 [K02988]
* rpsF (N0Q91_12250): small subunit ribosomal protein S6 [K02990]
* rpsG (N0Q91_11005): small subunit ribosomal protein S7 [K02992]
* rpsH (N0Q91_10915): small subunit ribosomal protein S8 [K02994]
* rpsI (N0Q91_11740): small subunit ribosomal protein S9 [K02996]
